Urea degradation in Myroides odoratus

Class: Nitrogen metabolism. Proteins placed by automatic annotation (unreviewed entries).

Sub-pathway: CO(2) and NH(3) from urea (urease route)
Step 1 of 1: urease (EC 3.5.1.5). Genes: ureA (NCTC11179_00941, A0A378RK40), ureB_2 (NCTC11179_00943, A0A378RL12), ureB_1 (NCTC11179_00942, A0A378RMK6)
  urea + 2 H2O + H(+) = hydrogencarbonate + 2 NH4(+) [RHEA:20557]
